# DNA replication - Megasphaera massiliensis
KEGG pathway mmax03030
Organism: Megasphaera massiliensis (Prokaryotes > Bacteria > other Bacillota > Megasphaera)
The steps and any description are KEGG's general ones. This genome's genes are matched to them by orthology.
Class: Genetic Information Processing > Replication and repair

[Genes]
- LCQ47_04725: hypothetical protein [K02342; EC 2.7.7.7]
- LCQ47_06405: hypothetical protein [K02342; EC 2.7.7.7]
- LCQ47_08010: 3'-5' exonuclease [K02342; EC 2.7.7.7]
- LCQ47_04795: DNA polymerase III subunit alpha [K02337; EC 2.7.7.7]
- LCQ47_11360: PolC-type DNA polymerase III [K03763; EC 2.7.7.7]
- dnaX (LCQ47_07680): DNA polymerase III subunit gamma/tau [K02343; EC 2.7.7.7]
- LCQ47_08520: DNA polymerase III subunit [K02341; EC 2.7.7.7]
- LCQ47_11350: DNA polymerase III subunit delta [K02340; EC 2.7.7.7]
- dnaN (LCQ47_07805): DNA polymerase III subunit beta [K02338; EC 2.7.7.7]
- dnaB (LCQ47_06205): replicative DNA helicase [K02314; EC 5.6.2.3]
- dnaG (LCQ47_01885): DNA primase [K02316; EC 2.7.7.101]
- LCQ47_08235: single-stranded DNA-binding protein [K03111]
- rnhA (LCQ47_12050): ribonuclease HI [K03469; EC 3.1.26.4]
- LCQ47_11750: ribonuclease HII [K03470; EC 3.1.26.4]
- ligA (LCQ47_01580): NAD-dependent DNA ligase LigA [K01972; EC 6.5.1.2]
